D-alanine biosynthesis in Salipiger mucosus DSM 16094

Class: Amino-acid biosynthesis. Proteins placed by automatic annotation (unreviewed entries).

Sub-pathway: D-alanine from L-alanine
Step 1 of 1: alanine racemase (EC 5.1.1.1). Genes: Salmuc_00214 (S9RV37)
  L-alanine = D-alanine [RHEA:20249]
